UMP biosynthesis via salvage pathway in Domibacillus antri

Class: Pyrimidine metabolism. Proteins placed by automatic annotation (unreviewed entries).

Sub-pathway: UMP from uracil
Step 1 of 1: uracil phosphoribosyltransferase (EC 2.4.2.9). Genes: upp (BTO30_01790, A0A1Q8Q9Z1)
  UMP + diphosphate = 5-phospho-alpha-D-ribose 1-diphosphate + uracil [RHEA:13017]

Sub-pathway: UMP from uridine
Step 1 of 1: uridine/cytidine kinase (EC 2.7.1.48). Genes: udk (BTO30_05585, A0A1Q8Q7X2)
  uridine + ATP = UMP + ADP + H(+) [RHEA:16825]
  cytidine + ATP = CMP + ADP + H(+) [RHEA:24674]
